Organism: Cellulomonas algicola. Proteins placed by automatic annotation (unreviewed entries).

Sub-pathway: L-tryptophan from chorismate
Step 1 of 5: anthranilate synthase (EC 4.1.3.27). Genes: trpE (CTKZ_01430, A0A401UV64)
  chorismate + L-glutamine = anthranilate + pyruvate + L-glutamate + H(+) [RHEA:21732]
Step 2 of 5: anthranilate phosphoribosyltransferase (EC 2.4.2.18). Genes: trpD1 (CTKZ_15460, A0A401UZE6)
  N-(5-phospho-beta-D-ribosyl)anthranilate + diphosphate = 5-phospho-alpha-D-ribose 1-diphosphate + anthranilate [RHEA:11768]
Step 4 of 5: indole-3-glycerol-phosphate synthase (EC 4.1.1.48). Genes: trpC1 (CTKZ_15650, A0A401UZ84)
  1-(2-carboxyphenylamino)-1-deoxy-D-ribulose 5-phosphate + H(+) = (1S,2R)-1-C-(indol-3-yl)glycerol 3-phosphate + CO2 + H2O [RHEA:23476]
Step 5 of 5: tryptophan synthase (EC 4.2.1.20). Genes: trpB_1 (CTKZ_15660, A0A401UZG6), trpA (CTKZ_15670, A0A401UZH0), trpB_2 (CTKZ_32910, A0A401V471)
  (1S,2R)-1-C-(indol-3-yl)glycerol 3-phosphate + L-serine = D-glyceraldehyde 3-phosphate + L-tryptophan + H2O [RHEA:10532]

Pathway: L-tryptophan biosynthesis (amino-acid biosynthesis) in Cellulomonas algicola.
